Organism: Brachypodium distachyon
Source: MapMan bin assignment (PLAZA 5.0)

Genes assigned to this bin (2):
- Bradi3g54507
- LOC100841945 (18S rRNA (guanine-N(7))-methyltransferase RID2)

MapMan bin: Protein biosynthesis > ribosome biogenesis > rRNA biosynthesis > post-transcriptional rRNA modification > methylation > rRNA guanosine methyltransferase (RID2/Bud23/WBSCR22)
Identifier: 17.1.1.2.1.4
Parent bin: Protein biosynthesis > ribosome biogenesis > rRNA biosynthesis > post-transcriptional rRNA modification > methylation
